UMP biosynthesis via de novo pathway in Sphingomonas ginsenosidimutans

Class: Pyrimidine metabolism. Proteins placed by automatic annotation (unreviewed entries).

Sub-pathway: (S)-dihydroorotate from bicarbonate
Step 1 of 3: carbamoyl-phosphate synthase (glutamine-hydrolyzing) (EC 6.3.5.5); glutaminase (EC 3.5.1.2). Genes: carA (COA17_14385, A0A2A4HV48)
  hydrogencarbonate + L-glutamine + 2 ATP + H2O = carbamoyl phosphate + L-glutamate + 2 ADP + phosphate + 2 H(+) [RHEA:18633]
  L-glutamine + H2O = L-glutamate + NH4(+) [RHEA:15889]
Step 1 of 3: carbamoyl-phosphate synthase (glutamine-hydrolyzing) (EC 6.3.5.5); carbamoyl-phosphate synthase (ammonia) (EC 6.3.4.16). Genes: carB (COA17_14390, A0A2A4HX36)
  hydrogencarbonate + L-glutamine + 2 ATP + H2O = carbamoyl phosphate + L-glutamate + 2 ADP + phosphate + 2 H(+) [RHEA:18633]
  hydrogencarbonate + NH4(+) + 2 ATP = carbamoyl phosphate + 2 ADP + phosphate + 2 H(+) [RHEA:18029]
Step 2 of 3: aspartate carbamoyltransferase (EC 2.1.3.2). Genes: pyrB (COA17_05120, A0A2A4I1W2)
  carbamoyl phosphate + L-aspartate = N-carbamoyl-L-aspartate + phosphate + H(+) [RHEA:20013]

Sub-pathway: orotate from (S)-dihydroorotate (quinone route)
Step 1 of 1: dihydroorotate dehydrogenase (quinone) (EC 1.3.5.2). Genes: COA17_13630 (A0A2A4HV54)
  (S)-dihydroorotate + a quinone = orotate + a quinol [RHEA:30187]

Sub-pathway: UMP from orotate
Step 1 of 2: orotate phosphoribosyltransferase (EC 2.4.2.10). Genes: pyrE (COA17_10145, A0A2A4HZ94)
  orotidine 5'-phosphate + diphosphate = orotate + 5-phospho-alpha-D-ribose 1-diphosphate [RHEA:10380]
Step 2 of 2: orotidine-5'-phosphate decarboxylase (EC 4.1.1.23). Genes: pyrF (COA17_15020, A0A2A4HT10)
  orotidine 5'-phosphate + H(+) = UMP + CO2 [RHEA:11596]
